A KEGG organism pathway
Organism: Anopheles gambiae (malaria mosquito) (Eukaryotes > Animals > Insects > Diptera)
Genes are placed on KEGG's reference pathway by orthology. The organism may not use every step.

Interactions and regulation (reference wiring, genes placed by orthology)
  raptor binds Tor.
  Tor binds Lst8.
  The complex of raptor + Tor + Lst8 inhibits 1276385 [ATG13] by phosphorylation.
  The complex of raptor + Tor + Lst8 activates Tap42.
  Tap42 activates mts.
  mts inhibits 1276385 [ATG13] by dephosphorylation.
  Pi3K59F activates 1-Phosphatidyl-D-myo-inositol by phosphorylation.
  Atg10 activates Atg12.
  Atg5 binds Atg12.
  Atg16 binds the complex of Atg12 + Atg5.
  The complex of Atg16 + Atg12 + Atg5 indirectly activates 1273277 [GABARAP].
  The complex of Atg16 + Atg12 + Atg5 activates Atg3.
  Atg3 activates 1273277 [GABARAP].
  Atg4a/Atg4b activates 1273277 [GABARAP].
  Atg4a/Atg4b inhibits the complex of 1273277 [GABARAP] + Phosphatidylethanolamine.
  Atg7 activates Atg12 and 1273277 [GABARAP].

Genes
  raptor (5668290): regulatory-associated protein of mTOR [K07204]
  Tor (1278082): serine/threonine-protein kinase mTor [K07203; EC 2.7.11.1]
  Lst8 (1270528): protein LST8 homolog [K08266]
  1276385: autophagy-related protein 13 homolog isoform X2 [K08331]
  Tap42 (4577996): immunoglobulin-binding protein 1 [K17606]
  mts (1279592): serine/threonine-protein phosphatase PP2A [K04382; EC 3.1.3.16]
  Atg9 (1281414): autophagy-related protein 9A [K17907]
  1274010: autophagy-related protein 2 homolog A [K17906]
  Atg18a (1276577): WD repeat domain phosphoinositide-interacting protein 2 [K17908]
  Atg6 (1271595): beclin-1-like protein [K08334]
  Pi3K59F (1279696): phosphatidylinositol 3-kinase catalytic subunit type 3 [K00914; EC 2.7.1.137]
  Vps15 (1271626): phosphoinositide 3-kinase regulatory subunit 4 [K08333; EC 2.7.11.1]
  Atg12 (1269871): autophagy protein 12-like [K08336]
  Atg5 (1271014): autophagy protein 5 [K08339]
  Atg16 (1273655): autophagy-related protein 16-1 [K17890]
  Atg7 (4578408): uncharacterized protein LOC4578408 isoform X1 [K08337]
  Atg10 (1270419): ubiquitin-like-conjugating enzyme ATG10 [K17888]
  Atg3 (1271177): ubiquitin-like-conjugating enzyme ATG3 [K08343]
  1273277: gamma-aminobutyric acid receptor-associated protein [K08341]
  Atg4a (1277474): cysteine protease ATG4B [K08342; EC 3.4.22.-]
  Atg4b (1278841): cysteine protease ATG4D [K08342; EC 3.4.22.-]

Name of this pathway: Autophagy - other - Anopheles gambiae (malaria mosquito)
KEGG pathway aga04136
Class: Cellular Processes > Transport and catabolism

Autophagy is a degradative pathway for the removal of cytoplasmic materials in eukaryotic cells, and is characterized by the formation of a double-membrane structure called the autophagosome, either in a housekeeping capacity or during stress and senescence. The process of autophagy could be divided into several stages: induction, vesicle nucleation, elongation and closure, and fusion and digestion. Most essential autophagic machineries are conserved throughout eukaryotes (see map04140 for animals and map04138 for fungi). This map is for other eukaryotes including plants and protists, where autophagy related genes (ATGs) play similar roles in the life cycle. However, autophagy has been relatively less studied in lower eukaryotes.
